Methylglyoxal degradation in Papilio xuthus

Class: Secondary metabolite metabolism. Proteins placed by automatic annotation (unreviewed entries).

Sub-pathway: (R)-lactate from methylglyoxal
Step 1 of 2: lactoylglutathione lyase (EC 4.4.1.5). Genes: I4DJZ6, RR46_01461 (A0A0N0P9N5)
  (R)-S-lactoylglutathione = methylglyoxal + glutathione [RHEA:19069]
